Organism: Brassica napus
Source: MapMan bin assignment (PLAZA 5.0)

Dehydrogenase component P-protein (2):
C01p05670, A01p05180

Aminomethyltransferase component T-protein (4):
A08p33210, A09p64310, C08p14960, C08p47920

Dihydrolipoyl dehydrogenase component L-protein (4):
C06p02440, C05p49120, A05p32500, A06p04750

Lipoamide-containing component H-protein (12):
A01p30540, A03p19430, A05p10380, A05p10620, A05p24810, A08p08950, A09p33720, C03p22670, C04p12830, C04p13720, C05p31920, C05p38500

MapMan bin: Photosynthesis > photorespiration > glycine decarboxylase complex
Identifier: 1.3.4
Parent bin: Photosynthesis > photorespiration
Child terms with annotated genes: Photosynthesis > photorespiration > glycine decarboxylase complex > glycine dehydrogenase component P-protein (2); Photosynthesis > photorespiration > glycine decarboxylase complex > aminomethyltransferase component T-protein (4); Photosynthesis > photorespiration > glycine decarboxylase complex > dihydrolipoyl dehydrogenase component L-protein (4); Photosynthesis > photorespiration > glycine decarboxylase complex > lipoamide-containing component H-protein (12)
